Organism: Phreatobacter stygius. Proteins placed by automatic annotation (unreviewed entries).

Sub-pathway: L-leucine from 3-methyl-2-oxobutanoate
Step 1 of 4: 2-isopropylmalate synthase (EC 2.3.3.13). Genes: leuA (E8M01_25810, A0A4D7BB39), leuA (E8M01_16205, A0A4D7BC26)
  3-methyl-2-oxobutanoate + acetyl-CoA + H2O = (2S)-2-isopropylmalate + CoA + H(+) [RHEA:21524]
Step 2 of 4: 3-isopropylmalate dehydratase (EC 4.2.1.33). Genes: leuC (E8M01_08655, A0A4D7AS71), leuD (E8M01_09500, A0A4D7AYF5), leuD (E8M01_09260, A0A4D7B048), leuD (E8M01_27870, A0A4D7B2A8), leuC (E8M01_27875, A0A4D7BA53), leuC (E8M01_09265, A0A4D7BFB0)
  (2R,3S)-3-isopropylmalate = (2S)-2-isopropylmalate [RHEA:32287]
Step 3 of 4: 3-isopropylmalate dehydrogenase (EC 1.1.1.85). Genes: leuB (E8M01_10200, A0A4D7AUL7)
  (2R,3S)-3-isopropylmalate + NAD(+) = 4-methyl-2-oxopentanoate + CO2 + NADH [RHEA:32271]
Step 4 of 4: branched-chain-amino-acid transaminase (EC 2.6.1.42). Genes: ilvE (E8M01_05300, A0A4D7B2E4)
  L-isoleucine + 2-oxoglutarate = (S)-3-methyl-2-oxopentanoate + L-glutamate [RHEA:24801]
  L-valine + 2-oxoglutarate = 3-methyl-2-oxobutanoate + L-glutamate [RHEA:24813]
  L-leucine + 2-oxoglutarate = 4-methyl-2-oxopentanoate + L-glutamate [RHEA:18321]

Pathway: L-leucine biosynthesis (amino-acid biosynthesis) in Phreatobacter stygius.
